A KEGG organism pathway
Organism: Roseivirga spongicola (Prokaryotes > Bacteria > Bacteroidota > Roseivirga)
Genes are placed on KEGG's reference pathway by orthology. The organism may not use every step.

Reaction sequence 1
(1) Acetyl-CoA + Oxaloacetate <=> Citrate. Citrate + CoA <=> Acetyl-CoA + H2O + Oxaloacetate (R00351, EC 2.3.3.1). Catalysed by citrate synthase: T7867_15370.
(2) Citrate <=> Isocitrate. Citrate <=> cis-Aconitate + H2O (R01325, EC 4.2.1.3). Catalysed by aconitate hydratase 2 / 2-methylisocitrate dehydratase: T7867_14185; aconitate hydratase A / 2-methylisocitrate dehydratase: T7867_14180. Then: Isocitrate <=> cis-Aconitate + H2O (R01900, EC 4.2.1.3). Catalysed by aconitate hydratase 2 / 2-methylisocitrate dehydratase: T7867_14185; aconitate hydratase A / 2-methylisocitrate dehydratase: T7867_14180. Alternatively: Citrate <=> Isocitrate (R01324, EC 4.2.1.3). Catalysed by aconitate hydratase 2 / 2-methylisocitrate dehydratase: T7867_14185; aconitate hydratase A / 2-methylisocitrate dehydratase: T7867_14180.
(3) Isocitrate => 2-Oxoglutarate. Isocitrate + NADP+ <=> Oxalosuccinate + NADPH + H+ (R01899, EC 1.1.1.42). Catalysed by isocitrate dehydrogenase: icd (T7867_08340), T7867_11340. Then: Oxalosuccinate <=> 2-Oxoglutarate + CO2 (R00268, EC 1.1.1.42). Catalysed by isocitrate dehydrogenase: icd, T7867_11340. Alternatively: Isocitrate + NADP+ <=> 2-Oxoglutarate + CO2 + NADPH + H+ (R00267, EC 1.1.1.42). Catalysed by isocitrate dehydrogenase: icd, T7867_11340.
(4) 2-Oxoglutarate + Enzyme N6-(lipoyl)lysine => [Dihydrolipoyllysine-residue succinyltransferase] S-succinyldihydrolipoyllysine. 2-Oxoglutarate + Thiamin diphosphate <=> 3-Carboxy-1-hydroxypropyl-ThPP + CO2 (R00621, EC 1.2.4.2). Catalysed by 2-oxoglutarate dehydrogenase E1 component: T7867_03435. Then: 3-Carboxy-1-hydroxypropyl-ThPP + Enzyme N6-(lipoyl)lysine <=> [Dihydrolipoyllysine-residue succinyltransferase] S-succinyldihydrolipoyllysine + Thiamin diphosphate (R03316, EC 1.2.4.2). Catalysed by 2-oxoglutarate dehydrogenase E1 component: T7867_03435. Alternatively: 2-Oxoglutarate + Enzyme N6-(lipoyl)lysine <=> [Dihydrolipoyllysine-residue succinyltransferase] S-succinyldihydrolipoyllysine + CO2 (R01700, EC 1.2.4.2). Catalysed by 2-oxoglutarate dehydrogenase E1 component: T7867_03435.
(5) [Dihydrolipoyllysine-residue succinyltransferase] S-succinyldihydrolipoyllysine <=> Succinyl-CoA + Enzyme N6-(dihydrolipoyl)lysine. Succinyl-CoA + Enzyme N6-(dihydrolipoyl)lysine <=> CoA + [Dihydrolipoyllysine-residue succinyltransferase] S-succinyldihydrolipoyllysine (R02570, EC 2.3.1.61). Catalysed by 2-oxoglutarate dehydrogenase E2 component (dihydrolipoamide succinyltransferase): T7867_00905, odhB (T7867_03440).
(6) Enzyme N6-(dihydrolipoyl)lysine <=> Enzyme N6-(lipoyl)lysine. Enzyme N6-(dihydrolipoyl)lysine + NAD+ <=> Enzyme N6-(lipoyl)lysine + NADH + H+ (R07618, EC 1.8.1.4). Catalysed by dihydrolipoyl dehydrogenase: lpdA (T7867_03445), lpdA (T7867_08530).
(7) Succinyl-CoA <=> Succinate. ATP + Succinate + CoA <=> ADP + Orthophosphate + Succinyl-CoA (R00405, EC 6.2.1.5). Catalysed by succinyl-CoA synthetase alpha subunit: sucD (T7867_08690); succinyl-CoA synthetase beta subunit: sucC (T7867_13065).
(8) Succinate <=> Fumarate. Quinone + Succinate <=> Hydroquinone + Fumarate (R02164, EC 1.3.5.1). Catalysed by succinate dehydrogenase flavoprotein subunit: T7867_10520; succinate dehydrogenase iron-sulfur subunit: T7867_10525; succinate dehydrogenase cytochrome b subunit: T7867_10515.
(9) Fumarate <=> (S)-Malate. (S)-Malate <=> Fumarate + H2O (R01082, EC 4.2.1.2). Catalysed by fumarate hydratase, class II: fumC (T7867_06050).
(10) (S)-Malate <=> Oxaloacetate. (S)-Malate + NAD+ <=> Oxaloacetate + NADH + H+ (R00342, EC 1.1.1.37). Catalysed by malate dehydrogenase: mdh (T7867_16760).

Reaction sequence 2
(1) Pyruvate + Thiamin diphosphate => 2-(alpha-Hydroxyethyl)thiamine diphosphate. Pyruvate + Thiamin diphosphate <=> 2-(alpha-Hydroxyethyl)thiamine diphosphate + CO2 (R00014, EC 1.2.4.1). Catalysed by pyruvate dehydrogenase E1 component subunit alpha: pdhA (T7867_04705); pyruvate dehydrogenase E1 component subunit beta: T7867_11885.
(2) 2-(alpha-Hydroxyethyl)thiamine diphosphate + Enzyme N6-(lipoyl)lysine <=> [Dihydrolipoyllysine-residue acetyltransferase] S-acetyldihydrolipoyllysine + Thiamin diphosphate (R03270, EC 1.2.4.1). Catalysed by pyruvate dehydrogenase E1 component subunit alpha: pdhA; pyruvate dehydrogenase E1 component subunit beta: T7867_11885.
(3) [Dihydrolipoyllysine-residue acetyltransferase] S-acetyldihydrolipoyllysine <=> Acetyl-CoA + Enzyme N6-(dihydrolipoyl)lysine. Acetyl-CoA + Enzyme N6-(dihydrolipoyl)lysine <=> CoA + [Dihydrolipoyllysine-residue acetyltransferase] S-acetyldihydrolipoyllysine (R02569, EC 2.3.1.12). Catalysed by pyruvate dehydrogenase E2 component (dihydrolipoyllysine-residue acetyltransferase): T7867_17925.
  Alternative to steps 1-3: Pyruvate => Acetyl-CoA. Pyruvate + CoA + NAD+ <=> Acetyl-CoA + CO2 + NADH + H+ (R00209, EC 1.2.1.104). Catalysed by pyruvate dehydrogenase E1 component subunit alpha: pdhA; pyruvate dehydrogenase E1 component subunit beta: T7867_11885; dihydrolipoyl dehydrogenase: lpdA; pyruvate dehydrogenase E2 component (dihydrolipoyllysine-residue acetyltransferase): T7867_17925.
(4) Enzyme N6-(dihydrolipoyl)lysine <=> Enzyme N6-(lipoyl)lysine. Reaction R07618 (lpdA), as in step 6 of reaction sequence 1.

Further reactions
  Oxaloacetate => Phosphoenolpyruvate. ATP + Oxaloacetate <=> ADP + Phosphoenolpyruvate + CO2 (R00341, EC 4.1.1.49). Catalysed by phosphoenolpyruvate carboxykinase (ATP): pckA (T7867_14375).
  Pyruvate => Oxaloacetate. ATP + Pyruvate + HCO3- <=> ADP + Orthophosphate + Oxaloacetate (R00344, EC 6.4.1.1). Catalysed by pyruvate carboxylase: T7867_00065.

Compounds on the reference map, across all species
Pyruvate; Acetyl-CoA; 2-Oxoglutarate; Oxaloacetate; Succinate; Thiamin diphosphate; Phosphoenolpyruvate; Succinyl-CoA; Fumarate; (S)-Malate; Citrate; Isocitrate; cis-Aconitate; 2-(alpha-Hydroxyethyl)thiamine diphosphate; Oxalosuccinate; 3-Carboxy-1-hydroxypropyl-ThPP; Enzyme N6-(lipoyl)lysine; Enzyme N6-(dihydrolipoyl)lysine; [Dihydrolipoyllysine-residue succinyltransferase] S-succinyldihydrolipoyllysine; [Dihydrolipoyllysine-residue acetyltransferase] S-acetyldihydrolipoyllysine

The pathway described above: Citrate cycle (TCA cycle) - Roseivirga spongicola
KEGG pathway rsr00020
Class: Metabolism > Carbohydrate metabolism

The citrate cycle (TCA cycle, Krebs cycle) is an important aerobic pathway for the final steps of the oxidation of carbohydrates and fatty acids. The cycle starts with acetyl-CoA, the activated form of acetate, derived from glycolysis and pyruvate oxidation for carbohydrates and from beta oxidation of fatty acids. The two-carbon acetyl group in acetyl-CoA is transferred to the four-carbon compound of oxaloacetate to form the six-carbon compound of citrate. In a series of reactions two carbons in citrate are oxidized to CO2 and the reaction pathway supplies NADH for use in the oxidative phosphorylation and other metabolic processes. The pathway also supplies important precursor metabolites including 2-oxoglutarate. At the end of the cycle the remaining four-carbon part is transformed back to oxaloacetate. According to the genome sequence data, many organisms seem to lack genes for the full cycle, but contain genes for specific segments.

Modules complete in this genome
  Citrate cycle, first carbon oxidation, oxaloacetate => 2-oxoglutarate (M00010)
  Citrate cycle, second carbon oxidation, 2-oxoglutarate => oxaloacetate (M00011)
  Gluconeogenesis, oxaloacetate => fructose-6P (M00003)
  Citrate cycle (TCA cycle, Krebs cycle) (M00009)
  Pyruvate oxidation, pyruvate => acetyl-CoA (M00307)

Related pathways
  Glycolysis / Gluconeogenesis; Ascorbate and aldarate metabolism; Fatty acid biosynthesis; Fatty acid degradation; Oxidative phosphorylation; Arginine biosynthesis; Alanine, aspartate and glutamate metabolism; Valine, leucine and isoleucine degradation; Tyrosine metabolism; D-Amino acid metabolism; Glyoxylate and dicarboxylate metabolism
